Cationic antimicrobial peptide (CAMP) resistance - Chryseobacterium daecheongense
KEGG pathway cdae01503
Organism: Chryseobacterium daecheongense (Prokaryotes > Bacteria > Bacteroidota > Chryseobacterium)
Derived from the reference map by orthology, which does not show that the pathway is active here.
Class: Human Diseases > Drug resistance: antimicrobial

[Interactions and regulation (reference wiring, genes placed by orthology)]
  MUU74_08530 [acrA]/MUU74_11975 [acrA]/MUU74_14045 [acrA] binds MUU74_08525 [acrB]/MUU74_11980 [acrB]/MUU74_14040 [acrB].
  The complex of MUU74_08530 [acrA]/MUU74_11975 [acrA]/MUU74_14045 [acrA] + MUU74_08525 [acrB]/MUU74_11980 [acrB]/MUU74_14040 [acrB] binds MUU74_04920 [tolC] group (MUU74_04920 [tolC], MUU74_10700 [tolC], MUU74_11970 [tolC], MUU74_12515 [tolC], MUU74_15695 [tolC]).
  lpxA activates KDO2-lipid A.

[Genes]
  MUU74_03295: N-acetylmuramoyl-L-alanine amidase [K01448; EC 3.5.1.28]
  MUU74_09040: N-acetylmuramoyl-L-alanine amidase [K01448; EC 3.5.1.28]
  MUU74_03270: trypsin-like peptidase domain-containing protein [K04771; EC 3.4.21.107]
  MUU74_08530: efflux RND transporter periplasmic adaptor subunit [K03585]
  MUU74_11975: efflux RND transporter periplasmic adaptor subunit [K03585]
  MUU74_14045: efflux RND transporter periplasmic adaptor subunit [K03585]
  MUU74_08525: efflux RND transporter permease subunit [K18138]
  MUU74_11980: efflux RND transporter permease subunit [K18138]
  MUU74_14040: efflux RND transporter permease subunit [K18138]
  MUU74_04920: TolC family protein [K12340]
  MUU74_10700: TolC family protein [K12340]
  MUU74_11970: TolC family protein [K12340]
  MUU74_12515: TolC family protein [K12340]
  MUU74_15695: TolC family protein [K12340]
  lpxA (MUU74_09545): acyl-ACP--UDP-N-acetylglucosamine O-acyltransferase [K00677; EC 2.3.1.129]
